Membrane Lipid Metabolism in Leifsonia xyli subsp cynodontis DSM 46306
Subsystem of EMBL GEMs Leifsonia xyli subsp cynodontis DSM 46306, a genome-scale metabolic model of Leifsonia xyli subsp cynodontis DSM 46306. It holds 46 reactions and 6 genes.
The model file names no subsystems; reactions are grouped by the subsystem or pathway that their identifiers have in BiGG, VMH, KEGG or MetaCyc, so a group may be only a fragment of its pathway.

1. Acyl-CoA dehydrogenase (hexanoyl-CoA), EC 1.3.99.3
   FAD + Hexanoyl-CoA (n-C6:0CoA) ⇌ FADH2 + Trans-Hex-2-enoyl-CoA  (cytosol)

2. 3-hydroxyacyl-CoA dehydratase (3-hydroxyhexanoyl-CoA), EC 4.2.1.74
   (S)-3-Hydroxyhexanoyl-CoA ⇌ H2O + Trans-Hex-2-enoyl-CoA  (cytosol)
   Genes: WP_021754664.1 or WP_021755554.1

3. Acyl-CoA dehydrogenase (octanoyl-CoA), EC 1.3.99.3
   FAD + Octanoyl-CoA (n-C8:0CoA) ⇌ FADH2 + Trans-Oct-2-enoyl-CoA  (cytosol)

4. 3-hydroxyacyl-CoA dehydratase (3-hydroxyoctanoyl-CoA), EC 4.2.1.74
   (S)-3-Hydroxyoctanoyl-CoA ⇌ H2O + Trans-Oct-2-enoyl-CoA  (cytosol)
   Genes: WP_021754664.1 or WP_021755554.1

5. Acyl-CoA dehydrogenase (dodecanoyl-CoA), EC 1.3.99.3
   Dodecanoyl-CoA (n-C12:0CoA) + FAD → Trans-Dodec-2-enoyl-CoA + FADH2  (cytosol)

6. 3-hydroxyacyl-CoA dehydratase (3-hydroxydodecanoyl-CoA), EC 4.2.1.74
   (S)-3-Hydroxydodecanoyl-CoA ⇌ Trans-Dodec-2-enoyl-CoA + H2O  (cytosol)
   Genes: WP_021754664.1 or WP_021755554.1

7. Acyl-CoA dehydrogenase (tetradecanoyl-CoA), EC 1.3.99.3
   FAD + Tetradecanoyl-CoA (n-C14:0CoA) ⇌ FADH2 + Trans-Tetradec-2-enoyl-CoA  (cytosol)

8. 3-cis-2-trans-enoyl-CoA isomerase, EC 5.3.3.8
   Tetradecenoyl-CoA (n-C14:1CoA) ⇌ Trans-Tetradec-2-enoyl-CoA  (cytosol)
   Genes: WP_021755554.1

9. 3-hydroxyacyl-CoA dehydratase (3-hydroxytetradecanoyl-CoA), EC 4.2.1.74
   (S)-3-Hydroxytetradecanoyl-CoA ⇌ H2O + Trans-Tetradec-2-enoyl-CoA  (cytosol)
   Genes: WP_021754664.1 or WP_021755554.1

10. 3-cis-2-trans-enoyl-CoA isomerase, EC 5.3.3.8
   Hexadecenoyl-CoA (n-C16:1CoA) ⇌ Trans-Hexadec-2-enoyl-CoA  (cytosol)
   Genes: WP_021755554.1

11. 3-hydroxyacyl-CoA dehydratase (3-hydroxyhexadecanoyl-CoA), EC 4.2.1.74
   (S)-3-Hydroxyhexadecanoyl-CoA ⇌ H2O + Trans-Hexadec-2-enoyl-CoA  (cytosol)
   Genes: WP_021754664.1 or WP_021755554.1

12. 3-cis-2-trans-enoyl-CoA isomerase, EC 5.3.3.8
   Octadecenoyl-CoA (n-C18:1CoA) ⇌ Trans-Octadec-2-enoyl-CoA  (cytosol)
   Genes: WP_021755554.1

13. 3-hydroxyacyl-CoA dehydratase (3-hydroxyoctadecanoyl-CoA), EC 4.2.1.134
   (S)-3-Hydroxyoctadecanoyl-CoA ⇌ H2O + Trans-Octadec-2-enoyl-CoA  (cytosol)
   Genes: WP_021754664.1 or WP_021755554.1

14. Acetyl-CoA C-acetyltransferase, EC 2.3.1.9
   2 Acetyl-CoA ⇌ Acetoacetyl-CoA + CoA  (cytosol)
   Genes: WP_021754031.1 or WP_021754665.1

15. 3-hydroxyacyl-CoA dehydrogenase (acetoacetyl-CoA), EC 1.1.1.35
   Acetoacetyl-CoA + H+ + NADH ⇌ (S)-3-Hydroxybutanoyl-CoA + NAD+  (cytosol)
   Genes: WP_021754664.1

16. 3-hydroxyacyl-CoA dehydratase (3-hydroxybutanoyl-CoA), EC 4.2.1.55
   (S)-3-Hydroxybutanoyl-CoA ⇌ Crotonoyl-CoA + H2O  (cytosol)
   Genes: WP_021754664.1 or WP_021755554.1

17. 3-hydroxyacyl-CoA dehydrogenase (acetoacetyl-CoA), EC 1.1.1.35
   (S)-3-Hydroxybutanoyl-CoA + NAD+ → Acetoacetyl-CoA + H+ + NADH  (cytosol)
   Genes: WP_021754664.1

18. 3-ketoacyl-CoA thiolase, EC 2.3.1.9
   Acetoacetyl-CoA + CoA → 2 Acetyl-CoA  (cytosol)
   Genes: WP_021754031.1 or WP_021754665.1

19. Acetyl-CoA C-acyltransferase (butanoyl-CoA) (r), EC 2.3.1.9
   Acetyl-CoA + Butanoyl-CoA ⇌ 3-Oxohexanoyl-CoA + CoA  (cytosol)
   Genes: WP_021754665.1

20. 3-hydroxyacyl-CoA dehydrogenase (3-oxohexanoyl-CoA), EC 1.1.1.35
   3-Oxohexanoyl-CoA + H+ + NADH ⇌ (S)-3-Hydroxyhexanoyl-CoA + NAD+  (cytosol)
   Genes: WP_021754664.1

21. 3-hydroxyacyl-CoA dehydrogenase (3-oxohexanoyl-CoA), EC 1.1.1.35
   (S)-3-Hydroxyhexanoyl-CoA + NAD+ → 3-Oxohexanoyl-CoA + H+ + NADH  (cytosol)
   Genes: WP_021754664.1

22. Acetyl-CoA C-acyltransferase (hexanoyl-CoA) (r), EC 2.3.1.9
   Acetyl-CoA + Hexanoyl-CoA (n-C6:0CoA) ⇌ 3-Oxooctanoyl-CoA + CoA  (cytosol)
   Genes: WP_021754665.1

23. 3-hydroxyacyl-CoA dehydrogenase (3-oxooctanoyl-CoA), EC 1.1.1.35
   3-Oxooctanoyl-CoA + H+ + NADH ⇌ (S)-3-Hydroxyoctanoyl-CoA + NAD+  (cytosol)
   Genes: WP_021754664.1

24. 3-hydroxyacyl-CoA dehydrogenase (3-oxooctanoyl-CoA), EC 1.1.1.35
   (S)-3-Hydroxyoctanoyl-CoA + NAD+ → 3-Oxooctanoyl-CoA + H+ + NADH  (cytosol)
   Genes: WP_021754664.1

25. Acetyl-CoA C-acyltransferase (octanoyl-CoA) (r), EC 2.3.1.9
   Acetyl-CoA + Octanoyl-CoA (n-C8:0CoA) ⇌ 3-Oxodecanoyl-CoA + CoA  (cytosol)
   Genes: WP_021754665.1

26. 3-hydroxyacyl-CoA dehydrogenase (3-oxodecanoyl-CoA), EC 1.1.1.35
   3-Oxodecanoyl-CoA + H+ + NADH ⇌ (S)-3-Hydroxydecanoyl-CoA + NAD+  (cytosol)
   Genes: WP_021754664.1

27. 3-hydroxyacyl-CoA dehydratase (3-hydroxydecanoyl-CoA), EC 4.2.1.74
   (S)-3-Hydroxydecanoyl-CoA ⇌ Trans-Dec-2-enoyl-CoA + H2O  (cytosol)
   Genes: WP_021754664.1 or WP_021755554.1

28. 3-hydroxyacyl-CoA dehydrogenase (3-oxodecanoyl-CoA), EC 1.1.1.35
   (S)-3-Hydroxydecanoyl-CoA + NAD+ → 3-Oxodecanoyl-CoA + H+ + NADH  (cytosol)
   Genes: WP_021754664.1

29. Acetyl-CoA C-acyltransferase (dodecanoyl-CoA) (r), EC 2.3.1.9
   Acetyl-CoA + Dodecanoyl-CoA (n-C12:0CoA) ⇌ 3-Oxotetradecanoyl-CoA + CoA  (cytosol)
   Genes: WP_021754665.1

30. 3-hydroxyacyl-CoA dehydrogenase (3-oxotetradecanoyl-CoA), EC 1.1.1.35
   3-Oxotetradecanoyl-CoA + H+ + NADH ⇌ (S)-3-Hydroxytetradecanoyl-CoA + NAD+  (cytosol)
   Genes: WP_021754664.1

31. 3-hydroxyacyl-CoA dehydrogenase (3-oxotetradecanoyl-CoA), EC 1.1.1.35
   (S)-3-Hydroxytetradecanoyl-CoA + NAD+ → 3-Oxotetradecanoyl-CoA + H+ + NADH  (cytosol)
   Genes: WP_021754664.1

32. Acetyl-CoA C-acyltransferase (tetradecanoyl-CoA) (r), EC 2.3.1.9
   Acetyl-CoA + Tetradecanoyl-CoA (n-C14:0CoA) ⇌ 3-Oxohexadecanoyl-CoA + CoA  (cytosol)
   Genes: WP_021754665.1

33. 3-hydroxyacyl-CoA dehydrogenase (3-oxohexadecanoyl-CoA), EC 1.1.1.35
   3-Oxohexadecanoyl-CoA + H+ + NADH ⇌ (S)-3-Hydroxyhexadecanoyl-CoA + NAD+  (cytosol)
   Genes: WP_021754664.1

34. 3-hydroxyacyl-CoA dehydrogenase (3-oxohexadecanoyl-CoA), EC 1.1.1.35
   (S)-3-Hydroxyhexadecanoyl-CoA + NAD+ → 3-Oxohexadecanoyl-CoA + H+ + NADH  (cytosol)
   Genes: WP_021754664.1

35. Acetyl-CoA acyltransferase (hexadecanoyl-CoA), (r)
   3-Oxooctadecanoyl-CoA + CoA ⇌ Acetyl-CoA + Palmitoyl-CoA (n-C16:0CoA)  (cytosol)
   Genes: WP_021754031.1 or WP_021754665.1

36. Acetyl-CoA carboxylase, EC 6.4.1.2
   Acetyl-CoA + ATP + Bicarbonate → ADP + H+ + Malonyl-CoA + Phosphate  (cytosol)

37. Malonyl-CoA-ACP transacylase, EC 2.3.1.86
   Acyl carrier protein + Malonyl-CoA ⇌ CoA + Malonyl-[acyl-carrier protein]  (cytosol)
   Genes: WP_021754894.1

38. Beta-ketoacyl-ACP synthase, EC 2.3.1.86
   Acetyl-ACP + H+ + Malonyl-[acyl-carrier protein] → Acyl carrier protein + Acetoacetyl-ACP + CO2  (cytosol)
   Genes: WP_021754897.1

39. Acetyl-CoA ACP transacylase, EC 2.3.1.86
   Acyl carrier protein + Acetyl-CoA ⇌ Acetyl-ACP + CoA  (cytosol)
   Genes: WP_021754897.1

40. Beta-ketoacyl-ACP synthase (2), EC 2.3.1.180
   Acetyl-CoA + H+ + Malonyl-[acyl-carrier protein] → Acetoacetyl-ACP + CO2 + CoA  (cytosol)
   Genes: WP_021754897.1

41. Malonyl-ACP decarboxylase, EC 4.1.1.87
   H+ + Malonyl-[acyl-carrier protein] → Acetyl-ACP + CO2  (cytosol)
   Genes: WP_021754897.1

42. Acetyl-CoA C-acyltransferase (decanoyl-CoA) (r), EC 2.3.1.9
   3-Oxododecanoyl-CoA + CoA → Acetyl-CoA + Decanoyl-CoA (n-C10:0CoA)  (cytosol)
   Genes: WP_021754665.1

43. 3-hydroxyacyl-CoA dehydrogenase (3-oxododecanoyl-CoA), EC 1.1.1.35
   3-Oxododecanoyl-CoA + H+ + NADH ⇌ (S)-3-Hydroxydodecanoyl-CoA + NAD+  (cytosol)
   Genes: WP_021754664.1

44. 3-hydroxyacyl-CoA dehydrogenase (3-oxododecanoyl-CoA), EC 1.1.1.35
   (S)-3-Hydroxydodecanoyl-CoA + NAD+ → 3-Oxododecanoyl-CoA + H+ + NADH  (cytosol)
   Genes: WP_021754664.1

45. 3-hydroxyacyl-CoA dehydrogenase (3-oxooctadecanoyl-CoA), peroxisomal, EC 1.1.1.35
   3-Oxooctadecanoyl-CoA + H+ + NADH ⇌ (S)-3-Hydroxyoctadecanoyl-CoA + NAD+  (cytosol)
   Genes: WP_021754664.1

46. 3-hydroxyacyl-CoA dehydrogenase (3-oxooctadecanoyl-CoA), EC 1.1.1.35
   (S)-3-Hydroxyoctadecanoyl-CoA + NAD+ → 3-Oxooctadecanoyl-CoA + H+ + NADH  (cytosol)
   Genes: WP_021754664.1

Genes: WP_021754031.1, WP_021754665.1, WP_021754897.1, WP_021755554.1, WP_021754664.1, WP_021754894.1